Organism: Miscanthus sinensis
Source: MsinensisCyc enzyme list, placed on PMN pathways by enzyme name (computationally predicted pathway/genome database)

Reaction steps:
1. D-glucopyranose 6-phosphate + NADP+ => 6-phospho D-glucono-1,5-lactone + NADPH + H+ (EC 1.1.1.49)
   enzyme: NADP+-dependent glucose-6-phosphate dehydrogenase, encoded by Misin07G393900, Misin08G071200, Misin12G127600, Misin07G458700, Misin08G190900, Misin12G036400, Misin02G363000, Misin02G310400, Misin12G036500, Misin01G372800, Misin01G321800, Misin11G122100, Misin11G027500
2. 6-phospho D-glucono-1,5-lactone + H2O => H+ + D-gluconate 6-phosphate (EC 3.1.1.31)
   enzyme: 6-phosphogluconolactonase, encoded by Misin07G251100, Misin02G308000, Misin04G355600, Misin01G319000, Misin03G239200, Misin13G158500, Misin03G298700
3. D-gluconate 6-phosphate + NADP+ => D-ribulose 5-phosphate + CO2 + NADPH (EC 1.1.1.44)
   enzyme: 6-phosphogluconate dehydrogenase, decarboxylating, encoded by Misin06G409300, Misin05G399600, Misin19G011100, Misin04G058900, Misin09G122400, Misin18G023200
4. D-ribulose 5-phosphate <=> D-xylulose 5-phosphate (EC 5.1.3.1)
   enzyme: ribulose-phosphate 3-epimerase, encoded by Misin02G462200, Misin04G239900, Misin01G470500, Misin03G216500
5. D-ribulose 5-phosphate <=> D-ribose 5-phosphate (EC 5.3.1.6)
   enzyme: ribose-5-phosphate isomerase, encoded by Misin15G144400, Misin05G165600, Misin02G046300, Misin04G050500, Misin01G075400, MisinT249000
6. D-ribose 5-phosphate + D-xylulose 5-phosphate <=> D-sedoheptulose 7-phosphate + D-glyceraldehyde 3-phosphate (EC 2.2.1.1)
   enzyme: transketolase, encoded by Misin11G031500, Misin12G038700, Misin19G022700, Misin01G242500, Misin17G073700, Misin17G073800, Misin17G076800, Misin16G069300, Misin18G024300, Misin18G049100
   follows step 4
7. D-sedoheptulose 7-phosphate + D-glyceraldehyde 3-phosphate <=> β-D-fructofuranose 6-phosphate + D-erythrose 4-phosphate (EC 2.2.1.2)
   enzyme: transaldolase, encoded by Misin07G511100, Misin05G406500, Misin13G025900, Misin13G025800, Misin07G170000, Misin06G373500
8. D-erythrose 4-phosphate + D-xylulose 5-phosphate <=> β-D-fructofuranose 6-phosphate + D-glyceraldehyde 3-phosphate (EC 2.2.1.1)
   enzyme: transketolase, encoded by Misin11G031500, Misin12G038700, Misin19G022700, Misin01G242500, Misin17G073700, Misin17G073800, Misin17G076800, Misin16G069300, Misin18G024300, Misin18G049100

Genes (52): Misin07G393900, Misin08G071200, Misin12G127600, Misin07G458700, Misin08G190900, Misin12G036400, Misin02G363000, Misin02G310400, Misin12G036500, Misin01G372800, Misin01G321800, Misin11G122100, Misin11G027500, Misin07G251100, Misin02G308000, Misin04G355600, Misin01G319000, Misin03G239200, Misin13G158500, Misin03G298700, Misin06G409300, Misin05G399600, Misin19G011100, Misin04G058900, Misin09G122400, Misin18G023200, Misin02G462200, Misin04G239900, Misin01G470500, Misin03G216500, Misin15G144400, Misin05G165600, Misin02G046300, Misin04G050500, Misin01G075400, MisinT249000, Misin11G031500, Misin12G038700, Misin19G022700, Misin01G242500, Misin17G073700, Misin17G073800, Misin17G076800, Misin16G069300, Misin18G024300, Misin18G049100, Misin07G511100, Misin05G406500, Misin13G025900, Misin13G025800, Misin07G170000, Misin06G373500

Pathway name: pentose phosphate pathway

Identifier: PENTOSE-P-PWY
Synonyms: pentose shunt; hexose monophosphate shunt; phosphogluconate pathway; superpathway of oxidative and non-oxidative branches of pentose phosphate pathway
Pathway class: Pentose Phosphate Pathways
Sub-pathways: pentose phosphate pathway (non-oxidative branch); pentose phosphate pathway (oxidative branch) I
Evidence in the reference record: computational

Summary (from the reference record of this pathway):
General Information: The pentose phosphate pathway is an alternative way of oxidizing glucose. This oxidation is coupled with NADPH synthesis. The pathway has two primary reaction sequences: the pentose phosphate pathway (oxidative branch) I and the pentose phosphate pathway (non-oxidative branch). In the former, β-D-glucose 6-phosphate is oxidized to D-ribulose 5-phosphate; this step is the source of reducing equivalents for biosynthesis reactions in the shape of NADPH. The subsequent non-oxidative portion represents a series of transaldolase and transketolase reactions, in which D-ribulose 5-phosphate is converted into β-D-fructofuranose 6-phosphate and D-glyceraldehyde 3-phosphate. As a result this pathway is a source of reducing power and is also important for the conversion of hexoses to pentoses. This pathway is usually understood to be cytosolic. However, it was shown in spinach that the complete set of pentose phosphate pathway enzymes could be found in the chloroplasts of leaf cells, whereas only enzymes covering the first two steps of the pathway could be found in the cytosol [PMID 12228497].
